Organism: Streptococcus criceti HS-6. Proteins placed by automatic annotation (unreviewed entries).

Sub-pathway: IMP from 5-formamido-1-(5-phospho-D-ribosyl)imidazole-4-carboxamide
Step 1 of 1: IMP cyclohydrolase (EC 3.5.4.10); phosphoribosylaminoimidazolecarboxamide formyltransferase (EC 2.1.2.3). Genes: purH (STRCR_0457, G5JQ10)
  IMP + H2O = 5-formamido-1-(5-phospho-D-ribosyl)imidazole-4-carboxamide [RHEA:18445]
  (6R)-10-formyltetrahydrofolate + 5-amino-1-(5-phospho-beta-D-ribosyl)imidazole-4-carboxamide = 5-formamido-1-(5-phospho-D-ribosyl)imidazole-4-carboxamide + (6S)-5,6,7,8-tetrahydrofolate [RHEA:22192]

Sub-pathway: N(1)-(5-phospho-D-ribosyl)glycinamide from 5-phospho-alpha-D-ribose 1-diphosphate
Step 1 of 2: amidophosphoribosyltransferase (EC 2.4.2.14). Genes: purF (STRCR_0452, G5JQ05)
  5-phospho-beta-D-ribosylamine + L-glutamate + diphosphate = 5-phospho-alpha-D-ribose 1-diphosphate + L-glutamine + H2O [RHEA:14905]
Step 2 of 2: phosphoribosylamine--glycine ligase (EC 6.3.4.13). Genes: purD (STRCR_0478, G5JQ31)
  5-phospho-beta-D-ribosylamine + glycine + ATP = N(1)-(5-phospho-beta-D-ribosyl)glycinamide + ADP + phosphate + H(+) [RHEA:17453]

Sub-pathway: N(2)-formyl-N(1)-(5-phospho-D-ribosyl)glycinamide from N(1)-(5-phospho-D-ribosyl)glycinamide (10-formyl THF route)
Step 1 of 1: phosphoribosylglycinamide formyltransferase 1 (EC 2.1.2.2). Genes: purN (STRCR_0454, G5JQ07)
  N(1)-(5-phospho-beta-D-ribosyl)glycinamide + (6R)-10-formyltetrahydrofolate = N(2)-formyl-N(1)-(5-phospho-beta-D-ribosyl)glycinamide + (6S)-5,6,7,8-tetrahydrofolate + H(+) [RHEA:15053]

Sub-pathway: 5-amino-1-(5-phospho-D-ribosyl)imidazole from N(2)-formyl-N(1)-(5-phospho-D-ribosyl)glycinamide
Step 2 of 2: phosphoribosylformylglycinamidine cyclo-ligase (EC 6.3.3.1). Genes: purM (STRCR_0453, G5JQ06)
  2-formamido-N(1)-(5-O-phospho-beta-D-ribosyl)acetamidine + ATP = 5-amino-1-(5-phospho-beta-D-ribosyl)imidazole + ADP + phosphate + H(+) [RHEA:23032]

Sub-pathway: 5-amino-1-(5-phospho-D-ribosyl)imidazole-4-carboxylate from 5-amino-1-(5-phospho-D-ribosyl)imidazole (N5-CAIR route)
Step 1 of 2: 5-(carboxyamino)imidazole ribonucleotide synthase (EC 6.3.4.18). Genes: purK (STRCR_0481, G5JQ34)
  5-amino-1-(5-phospho-beta-D-ribosyl)imidazole + hydrogencarbonate + ATP = 5-carboxyamino-1-(5-phospho-D-ribosyl)imidazole + ADP + phosphate + 2 H(+) [RHEA:19317]
Step 2 of 2: 5-(carboxyamino)imidazole ribonucleotide mutase (EC 5.4.99.18). Genes: purE (STRCR_0480, G5JQ33)
  5-carboxyamino-1-(5-phospho-D-ribosyl)imidazole + H(+) = 5-amino-1-(5-phospho-D-ribosyl)imidazole-4-carboxylate [RHEA:13193]

Sub-pathway: 5-amino-1-(5-phospho-D-ribosyl)imidazole-4-carboxamide from 5-amino-1-(5-phospho-D-ribosyl)imidazole-4-carboxylate
Step 1 of 2: phosphoribosylaminoimidazolesuccinocarboxamide synthase (EC 6.3.2.6). Genes: purC (STRCR_0449, G5JQ02)
  5-amino-1-(5-phospho-D-ribosyl)imidazole-4-carboxylate + L-aspartate + ATP = (2S)-2-[5-amino-1-(5-phospho-beta-D-ribosyl)imidazole-4-carboxamido]succinate + ADP + phosphate + 2 H(+) [RHEA:22628]
Step 2 of 2: adenylosuccinate lyase (EC 4.3.2.2). Genes: STRCR_0487 (G5JQ40)
  N(6)-(1,2-dicarboxyethyl)-AMP = fumarate + AMP [RHEA:16853]
  (2S)-2-[5-amino-1-(5-phospho-beta-D-ribosyl)imidazole-4-carboxamido]succinate = 5-amino-1-(5-phospho-beta-D-ribosyl)imidazole-4-carboxamide + fumarate [RHEA:23920]

Pathway: IMP biosynthesis via de novo pathway (purine metabolism) in Streptococcus criceti HS-6.
